Organism: Sphingomonas xanthus. Proteins placed by automatic annotation (unreviewed entries).

Other members. Genes: lspA (FMM02_03945, A0A516IQJ8)

Pathway: lipoprotein biosynthesis (signal peptide cleavage) (protein modification) in Sphingomonas xanthus.
